Carbohydrate-active enzymes of one genome, by CAZy family (locus or protein name [GenBank protein]).
Glycoside Hydrolases (GH) in 44 proteins; GlycosylTransferases (GT) in 43 proteins; Polysaccharide Lyases (PL) in 17 proteins; Carbohydrate Esterases (CE) in 6 proteins; Carbohydrate-Binding Modules (CBM) in 10 proteins

GH1
  D083_1664 [AUC42013.1]
  D083_1672 [AUC42021.1]
  D083_1663 [AUC42012.1]
  D083_0743 [AUC41093.1]
  D083_2968 [AUC43317.1]
GH2
  D083_4119 [AUC44467.1]
GH3
  D083_4379 [AUC44727.1]
  D083_4431 [AUC44779.1]
  D083_0815 [AUC41165.1]
GH5+CBM5
  D083_0932 [AUC41282.1]
GH8
  D083_2376 [AUC42725.1]
GH19
  D083_2699 [AUC43048.1]
  D083_2125 [AUC42474.1]
GH23
  D083_3549 [AUC43898.1]
  D083_1343 [AUC41692.1]
  D083_1883 [AUC42232.1]
GH23+CBM50+CBM50
  D083_1419 [AUC41768.1]
GH26
  D083_2022 [AUC42371.1]
GH28
  D083_2258 [AUC42607.1]
  D083_3761 [AUC44110.1]
  D083_2256 [AUC42605.1]
  D083_2260 [AUC42609.1]
GH30
  D083_0371 [AUC40721.1]
GH31
  D083_0809 [AUC41159.1]
GH32
  D083_2942 [AUC43291.1]
GH33
  D083_2411 (fragment) [AUC42760.1]
  D083_1754 [AUC42103.1]
GH36
  D083_4219 [AUC44567.1]
GH42
  D083_1164 [AUC41514.1]
GH43+CBM91
  D083_3346 [AUC43695.1]
GH53
  D083_1165 [AUC41515.1]
GH73
  D083_0897 [AUC41247.1]
GH77
  D083_2166 [AUC42515.1]
GH102
  D083_3574 [AUC43923.1]
GH103
  D083_0514 [AUC40864.1]
  D083_3376 [AUC43725.1]
GH104
  D083_0935 [AUC41285.1]
GH105
  D083_1580 [AUC41929.1]
  D083_1734 [AUC42083.1]
GH186
  D083_0850 [AUC41200.1]
GHnc
  D083_4336 [AUC44684.1]
  D083_0825 [AUC41175.1]
GT1
  D083_0959 [AUC41309.1]
  D083_3432 [AUC43781.1]
GT2
  D083_3124 [AUC43473.1]
  D083_2735 [AUC43084.1]
  D083_4369 [AUC44717.1]
  D083_3950 [AUC44299.1]
  D083_1098 [AUC41448.1]
  D083_2547 [AUC42896.1]
  D083_2737 [AUC43086.1]
  D083_2521 [AUC42870.1]
  D083_0849 [AUC41199.1]
  D083_3943 [AUC44292.1]
  D083_2380 [AUC42729.1]
GT4
  D083_2743 [AUC43092.1]
  D083_3126 (fragment) [AUC43475.1]
  D083_3941 [AUC44290.1]
  D083_2740 (fragment) [AUC43089.1]
  D083_3125 [AUC43474.1]
  D083_3939 [AUC44288.1]
  D083_1936 [AUC42285.1]
  D083_3940 [AUC44289.1]
GT5
  D083_2181 [AUC42530.1]
GT9
  D083_2745 [AUC43094.1]
  D083_2746 [AUC43095.1]
  D083_2744 [AUC43093.1]
GT19
  D083_3611 [AUC43960.1]
GT26
  D083_2241 [AUC42590.1]
GT28
  D083_1792 [AUC42141.1]
GT30
  D083_2738 [AUC43087.1]
GT35
  D083_2167 [AUC42516.1]
  D083_2180 [AUC42529.1]
GT41
  D083_0875 [AUC41225.1]
GT51
  D083_1388 [AUC41737.1]
  D083_2910 [AUC43259.1]
  D083_2148 [AUC42497.1]
GT56
  D083_2243 [AUC42592.1]
GT81
  D083_0293 [AUC40643.1]
GT83
  D083_2550 [AUC42899.1]
GT119
  D083_3828 [AUC44177.1]
  D083_1793 [AUC42142.1]
GT120
  D083_2242 [AUC42591.1]
GT121
  D083_2742 [AUC43091.1]
GTnc
  D083_3952 [AUC44301.1]
PL1
  D083_1334 [AUC41683.1]
  D083_1332 [AUC41681.1]
  D083_2133 [AUC42482.1]
  D083_2132 [AUC42481.1]
  D083_1333 [AUC41682.1]
  D083_3185 [AUC43534.1]
  D083_2131 [AUC42480.1]
PL2
  D083_0455 [AUC40805.1]
PL3
  D083_1173 [AUC41523.1]
  D083_0394 [AUC40744.1]
PL4
  D083_3489 [AUC43838.1]
PL9
  D083_2507 [AUC42856.1]
  D083_0111 [AUC40461.1]
  D083_0933 [AUC41283.1]
PL22
  D083_0480 [AUC40830.1]
PL26
  D083_4238 [AUC44586.1]
PL38
  D083_2911 [AUC43260.1]
CE4
  D083_1529 [AUC41878.1]
CE8
  D083_1336 [AUC41685.1]
  D083_4463 [AUC44811.1]
CE9
  D083_3850 [AUC44199.1]
CE11
  D083_1787 [AUC42136.1]
CE12
  D083_1335 [AUC41684.1]
CBM48+GH13
  D083_2183 [AUC42532.1]
CBM50
  D083_1561 [AUC41910.1]
  D083_0166 [AUC40516.1]
CBM50+CBM50
  D083_1923 [AUC42272.1]
CBM63
  D083_0302 [AUC40652.1]
CBM108
  D083_4438 [AUC44786.1]
CBMnc+GH13
  D083_2184 [AUC42533.1]

Together, these records describe Dickeya solani RNS 08.23.3.1.A.